furaneol and mesifurane biosynthesis

Organism: Solanum lycopersicum
Source: TomatoCyc table of 20230103 (computationally predicted pathway/genome database)

Steps:
1. β-D-fructofuranose 1,6-bisphosphate => 1-deoxy-2,3-hexodiulose-6-phosphate + phosphate (RXN-18820)
   no enzyme is linked to this step in the database
2. 1-deoxy-2,3-hexodiulose-6-phosphate => 4-hydroxy-5-methyl-2-methylene-3(2H)-furanone + phosphate + H2O (RXN-9566)
   no enzyme is linked to this step in the database
3. 4-hydroxy-5-methyl-2-methylene-3(2H)-furanone + NAD(P)H + H+ => furaneol + NAD(P)+ (EC 1.3.1.105; RXN-9563)
   enzyme: 4-hydroxy-5-methyl-2-methylene-3(2H)-furanone reductase, encoded by Solyc05g005480.2
4. furaneol <=> furaneol (enol form) (RXN-9571; spontaneous)
5. S-adenosyl-L-methionine + furaneol (enol form) => H+ + methoxyfuraneol (enol form) + S-adenosyl-L-homocysteine (EC 2.1.1.-; RXN-9574)
   no enzyme is linked to this step in the database
6. methoxyfuraneol (enol form) <=> mesifurane (RXN-9575; spontaneous)
7. UDP-α-D-glucose + furaneol => furaneol glucopyranoside + UDP + H+ (EC 2.4.1.M28; RXN-9577)
   enzyme: furaneol glucosyltransferase, encoded by Solyc03g078490.5, Solyc03g078500.3, Solyc08g008450.3
   follows step 3
8. furaneol glucopyranoside + malonyl-CoA => malonyl-furaneol glucopyranoside + coenzyme A (EC 2.3.1.-; RXN-16210)
   no enzyme is linked to this step in the database

Genes (4): EO, Solyc03g078490, Solyc03g078500, Solyc08g008450

Identifier: PWY-5975
Synonyms: HDMF biosynthesis,4-hydroxy-2,5-dimethyl-3(2H)-furanone biosynthesis
Pathway class: Aroma Compound Biosynthesis
Expected taxonomic range: Mesangiospermae
References: PMID 16517758, 12083877

Summary (from the reference record of this pathway):
During fruit ripening, metabolic changes include, chlorophyll degradation, softening, anthocyanin accumulation, organic acid and sugar accumulation and the production of flavor compounds [PMID 16517758]. furaneol (enol form) was first identified from pineapples as an aromatic compound and has also been detected in several other fruits. The characteristic caramel flavor and mild odor of furaneol (enol form), mesifurane and mesifuran make them the most important flavor compounds of Fragaria x ananassa [PMID 12083877].
